Organism: Leptospira saintgironsiae. Proteins placed by automatic annotation (unreviewed entries).

Sub-pathway: cob(II)yrinate a,c-diamide from sirohydrochlorin (anaerobic route)
Step 6 of 10: cobalt-precorrin-5B (C(1))-methyltransferase (EC 2.1.1.195). Genes: cbiD (CH362_08125, A0A2M9YCL6)
  Co-precorrin-5B + S-adenosyl-L-methionine = Co-precorrin-6A + S-adenosyl-L-homocysteine [RHEA:26285]
Step 10 of 10: cobyrinate a,c-diamide synthase (glutamine-hydrolyzing) (EC 6.3.5.11). Genes: cbiA (CH362_08085, A0A2M9YCL2)
  cob(II)yrinate + 2 L-glutamine + 2 ATP + 2 H2O = cob(II)yrinate a,c diamide + 2 L-glutamate + 2 ADP + 2 phosphate + 2 H(+) [RHEA:26289]

Sub-pathway: adenosylcobalamin from cob(II)yrinate a,c-diamide
Step 2 of 7: corrinoid adenosyltransferase (EC 2.5.1.17). Genes: CH362_09960 (A0A2M9YDN9)
  2 cob(II)alamin + reduced [electron-transfer flavoprotein] + 2 ATP = 2 adenosylcob(III)alamin + 2 triphosphate + oxidized [electron-transfer flavoprotein] + 3 H(+) [RHEA:28671]
  2 cob(II)yrinate a,c diamide + reduced [electron-transfer flavoprotein] + 2 ATP = 2 adenosylcob(III)yrinate a,c-diamide + 2 triphosphate + oxidized [electron-transfer flavoprotein] + 3 H(+) [RHEA:11528]
Step 5 of 7: adenosylcobinamide-phosphate guanylyltransferase (EC 2.7.7.62); adenosylcobinamide kinase (EC 2.7.1.156). Genes: CH362_08070 (A0A2M9YCI9)
  adenosylcob(III)inamide phosphate + GTP + H(+) = adenosylcob(III)inamide-GDP + diphosphate [RHEA:22712]
  adenosylcob(III)inamide + ATP = adenosylcob(III)inamide phosphate + ADP + H(+) [RHEA:15769]
  adenosylcob(III)inamide + GTP = adenosylcob(III)inamide phosphate + GDP + H(+) [RHEA:15765]
Step 7 of 7: adenosylcobinamide-GDP ribazoletransferase (EC 2.7.8.26). Genes: cobS (CH362_02565, A0A2M9YGJ1)
  alpha-ribazole 5'-phosphate + adenosylcob(III)inamide-GDP = adenosylcob(III)alamin 5'-phosphate + GMP + H(+) [RHEA:23560]
  alpha-ribazole + adenosylcob(III)inamide-GDP = adenosylcob(III)alamin + GMP + H(+) [RHEA:16049]

Not placed at a step:
Other members. Genes: CH362_08120 (A0A2M9YCK2), cobD (CH362_08060, A0A2M9YCK7), cobJ (CH362_08100, A0A2M9YCL5), cobI (CH362_08110, A0A2M9YCL7), cobM (CH362_08095, A0A2M9YCP3), cobQ (CH362_08065, A0A2M9YCU0), CH362_08115 (A0A2M9YCU9)

Pathway: adenosylcobalamin biosynthesis (cofactor biosynthesis) in Leptospira saintgironsiae.
